Organism: Novosphingobium sediminicola. Proteins placed by automatic annotation (unreviewed entries).

Sub-pathway: UDP-N-acetyl-alpha-D-glucosamine from N-acetyl-alpha-D-glucosamine 1-phosphate
Step 1 of 1: UDP-N-acetylglucosamine diphosphorylase (EC 2.7.7.23); glucosamine-1-phosphate N-acetyltransferase (EC 2.3.1.157). Genes: glmU (GGR38_003874, A0A7W6G9B9)
  N-acetyl-alpha-D-glucosamine 1-phosphate + UTP + H(+) = UDP-N-acetyl-alpha-D-glucosamine + diphosphate [RHEA:13509]
  alpha-D-glucosamine 1-phosphate + acetyl-CoA = N-acetyl-alpha-D-glucosamine 1-phosphate + CoA + H(+) [RHEA:13725]

Pathway: UDP-N-acetyl-alpha-D-glucosamine biosynthesis (nucleotide-sugar biosynthesis) in Novosphingobium sediminicola.
